Organism: Calamus simplicifolius
Source: MapMan bin assignment (PLAZA 5.0)

Genes assigned to this bin (1):
- CALSI_Maker00015179

MapMan bin: Nutrient uptake > nitrogen assimilation > nitrate uptake system > nitrate-CPK-NLP signalling network > nitrate response regulator kinase (CPK10/30)
Identifier: 25.1.2.4.1
Parent bin: Nutrient uptake > nitrogen assimilation > nitrate uptake system > nitrate-CPK-NLP signalling network
